MapMan bin: Coenzyme metabolism > tetrahydrofolate metabolism > tetrahydrofolate (THF) interconversions > 5-formyl-THF cycloligase
Species: Avicennia marina
Database: MapMan bin assignment (PLAZA 5.0)
Identifier: 7.5.7.5
Parent bin: Coenzyme metabolism > tetrahydrofolate metabolism > tetrahydrofolate (THF) interconversions

Genes assigned to this bin (1):
- MSTRG.11431
